Lysine biosynthesis - Candidatus Protochlamydia amoebophila
KEGG pathway pcu00300
Organism: Candidatus Protochlamydia amoebophila (Prokaryotes > Bacteria > Chlamydiota > Protochlamydia)
Genes are placed on KEGG's reference pathway by orthology. The organism may not use every step.
Class: Metabolism > Amino acid metabolism

[Lysine biosynthesis, DAP aminotransferase pathway, aspartate => lysine (module M00527, partly present)]
1. L-Aspartate => 4-Phospho-L-aspartate. ATP + L-Aspartate <=> ADP + 4-Phospho-L-aspartate (R00480, EC 2.7.2.4). Catalysed by aspartate kinase: PC_RS03670.
2. 4-Phospho-L-aspartate => L-Aspartate 4-semialdehyde. L-Aspartate 4-semialdehyde + Orthophosphate + NADP+ <=> 4-Phospho-L-aspartate + NADPH + H+ (R02291, EC 1.2.1.11). Catalysed by aspartate-semialdehyde dehydrogenase: PC_RS05320.
3. L-Aspartate 4-semialdehyde => (2S,4S)-4-Hydroxy-2,3,4,5-tetrahydrodipicolinate. L-Aspartate 4-semialdehyde + Pyruvate <=> (2S,4S)-4-Hydroxy-2,3,4,5-tetrahydrodipicolinate + H2O (R10147, EC 4.3.3.7). Catalysed by 4-hydroxy-tetrahydrodipicolinate synthase: PC_RS03290.
4. (2S,4S)-4-Hydroxy-2,3,4,5-tetrahydrodipicolinate => 2,3,4,5-Tetrahydrodipicolinate. 2,3,4,5-Tetrahydrodipicolinate + NAD+ + H2O <=> (2S,4S)-4-Hydroxy-2,3,4,5-tetrahydrodipicolinate + NADH + H+ (R04198, EC 1.17.1.8). Catalysed by 4-hydroxy-tetrahydrodipicolinate reductase: PC_RS03295. Alternatively: 2,3,4,5-Tetrahydrodipicolinate + NADP+ + H2O <=> (2S,4S)-4-Hydroxy-2,3,4,5-tetrahydrodipicolinate + NADPH + H+ (R04199, EC 1.17.1.8). Catalysed by 4-hydroxy-tetrahydrodipicolinate reductase: PC_RS03295.
5. 2,3,4,5-Tetrahydrodipicolinate <=> LL-2,6-Diaminoheptanedioate. LL-2,6-Diaminoheptanedioate + 2-Oxoglutarate <=> 2,3,4,5-Tetrahydrodipicolinate + L-Glutamate + H2O (R07613, EC 2.6.1.83). Catalysed by LL-diaminopimelate aminotransferase: PC_RS03285.
6. LL-2,6-Diaminoheptanedioate <=> meso-2,6-Diaminoheptanedioate (R02735, EC 5.1.1.7). Catalysed by diaminopimelate epimerase: PC_RS02155.
7. meso-2,6-Diaminoheptanedioate => L-Lysine. Reaction R00451. No gene is listed for this step.

[Further reactions]
* meso-2,6-Diaminoheptanedioate => UDP-N-acetylmuramoyl-L-alanyl-gamma-D-glutamyl-meso-2,6-diaminopimelate. ATP + UDP-N-acetylmuramoyl-L-alanyl-D-glutamate + meso-2,6-Diaminoheptanedioate <=> ADP + Orthophosphate + UDP-N-acetylmuramoyl-L-alanyl-gamma-D-glutamyl-meso-2,6-diaminopimelate (R02788, EC 6.3.2.13). Catalysed by UDP-N-acetylmuramoyl-L-alanyl-D-glutamate--2,6-diaminopimelate ligase: PC_RS01520.
* UDP-N-acetylmuramoyl-L-alanyl-gamma-D-glutamyl-meso-2,6-diaminopimelate => UDP-N-acetylmuramoyl-L-alanyl-D-glutamyl-6-carboxy-L-lysyl-D-alanyl-D-alanine. ATP + UDP-N-acetylmuramoyl-L-alanyl-gamma-D-glutamyl-meso-2,6-diaminopimelate + D-Alanyl-D-alanine <=> ADP + Orthophosphate + UDP-N-acetylmuramoyl-L-alanyl-D-glutamyl-6-carboxy-L-lysyl-D-alanyl-D-alanine (R04617, EC 6.3.2.10). Catalysed by Alr-MurF fusion protein: PC_RS03020; UDP-N-acetylmuramoyl-tripeptide--D-alanyl-D-alanine ligase: PC_RS06040.

[Compounds on the reference map, across all species]
Acetyl-CoA; 2-Oxoglutarate; L-Lysine; L-Aspartate; L-Homoserine; 2-Oxoadipate; L-Aspartate 4-semialdehyde; N6-(L-1,3-Dicarboxypropyl)-L-lysine; LL-2,6-Diaminoheptanedioate; meso-2,6-Diaminoheptanedioate; L-2-Aminoadipate; (R)-2-Hydroxybutane-1,2,4-tricarboxylate; 4-Phospho-L-aspartate; L-2-Amino-6-oxoheptanedioate; 2,3,4,5-Tetrahydrodipicolinate; (Z)-But-1-ene-1,2,4-tricarboxylate; L-2-Aminoadipate 6-semialdehyde; N6-Acetyl-LL-2,6-diaminoheptanedioate; N-Succinyl-LL-2,6-diaminoheptanedioate; N-Succinyl-2-L-amino-6-oxoheptanedioate; UDP-N-acetylmuramoyl-L-alanyl-gamma-D-glutamyl-meso-2,6-diaminopimelate; UDP-N-acetylmuramoyl-L-alanyl-D-glutamyl-6-carboxy-L-lysyl-D-alanyl-D-alanine; alpha-Aminoadipoyl-S-acyl enzyme; N-Acetyl-L-2-amino-6-oxopimelate; L-2-Aminoadipate adenylate; Homoisocitrate; L-Pyrrolysine; LysW-gamma-L-alpha-aminoadipate; LysW-gamma-L-alpha-aminoadipyl 6-phosphate; LysW-gamma-L-alpha-aminoadipate 6-semialdehyde; LysW-gamma-L-lysine; (2S,4S)-4-Hydroxy-2,3,4,5-tetrahydrodipicolinate; (2R,3R)-3-Methylornithine; (2R,3R)-3-Methylornithinyl-N6-lysine; (2R,3R)-3-Methylglutamyl-5-semialdehyde-N6-lysine

[Related pathways]
* Glycolysis / Gluconeogenesis; Citrate cycle (TCA cycle); Alanine, aspartate and glutamate metabolism; Glycine, serine and threonine metabolism; Lysine degradation; Peptidoglycan biosynthesis; Pyruvate metabolism
